A KEGG organism pathway
Organism: Corynebacterium resistens (Prokaryotes > Bacteria > Actinomycetota > Corynebacterium)
Projected from a reference pathway through KEGG orthologs, so not all of it need apply to this organism.

Reactions:
- Acrylamide => Acrylic acid. Acrylic acid + Ammonia <=> Acrylamide + H2O (R05551, EC 3.5.1.4). Catalysed by amidase: CRES_0517, CRES_1003.
- 2-Phenylacetamide => Phenylacetic acid. 2-Phenylacetamide + H2O <=> Phenylacetic acid + Ammonia (R02540, EC 3.5.1.4). Catalysed by amidase: CRES_0517, CRES_1003.

The pathway described above: Styrene degradation - Corynebacterium resistens
KEGG pathway crd00643
Class: Metabolism > Xenobiotics biodegradation and metabolism
